AMP biosynthesis via de novo pathway in Haloechinothrix aidingensis

Class: Purine metabolism. Proteins placed by automatic annotation (unreviewed entries).

Sub-pathway: AMP from IMP
Step 1 of 2: adenylosuccinate synthase (EC 6.3.4.4). Genes: purA (H0B56_18575, A0A838AE15)
  IMP + L-aspartate + GTP = N(6)-(1,2-dicarboxyethyl)-AMP + GDP + phosphate + 2 H(+) [RHEA:15753]
Step 2 of 2: adenylosuccinate lyase (EC 4.3.2.2). Genes: H0B56_18500 (A0A838AEA0)
  (2S)-2-[5-amino-1-(5-phospho-beta-D-ribosyl)imidazole-4-carboxamido]succinate = 5-amino-1-(5-phospho-beta-D-ribosyl)imidazole-4-carboxamide + fumarate [RHEA:23920]
  N(6)-(1,2-dicarboxyethyl)-AMP = fumarate + AMP [RHEA:16853]
